Tyrosine, Tryptophan, and Phenylalanine Metabolism in Mucilaginibacter lappiensis ATCC BAA 1855
Subsystem of EMBL GEMs Mucilaginibacter lappiensis ATCC BAA 1855, a genome-scale metabolic model of Mucilaginibacter lappiensis ATCC BAA 1855. It holds 19 reactions and 23 genes.
The model file names no subsystems; reactions are grouped by the subsystem or pathway that their identifiers have in BiGG, VMH, KEGG or MetaCyc, so a group may be only a fragment of its pathway.

- D-Erythrose 4-phosphate + H2O + Phosphoenolpyruvate => 2-Dehydro-3-deoxy-D-arabino-heptonate 7-phosphate + Phosphate in the cytosol. 3-deoxy-D-arabino-heptulosonate 7-phosphate synthetase (EC 2.5.1.54), encoded by WP_076369526.1.
- 2-Dehydro-3-deoxy-D-arabino-heptonate 7-phosphate => 3-Dehydroquinate + Phosphate in the cytosol. 3-dehydroquinate synthase (EC 4.2.3.4), encoded by WP_076369506.1 or WP_076369518.1 or WP_076373749.1.
- 3-Dehydroquinate => 3-Dehydroshikimate + H2O in the cytosol. 3-dehydroquinate dehydratase, irreversible (EC 4.2.1.10), encoded by WP_076370245.1.
- 3-Dehydroshikimate + H+ + NADPH <=> NADP+ + Shikimate in the cytosol. Shikimate dehydrogenase (EC 1.1.1.282), encoded by WP_076371657.1.
- ATP + Shikimate => ADP + H+ + Shikimate 5-phosphate in the cytosol. Shikimate kinase (EC 2.7.1.71), encoded by WP_076373749.1.
- Phosphoenolpyruvate + Shikimate 5-phosphate <=> 5-O-(1-Carboxyvinyl)-3-phosphoshikimate + Phosphate in the cytosol. 3-phosphoshikimate 1-carboxyvinyltransferase (EC 2.5.1.19), encoded by WP_076369528.1.
- 5-O-(1-Carboxyvinyl)-3-phosphoshikimate => Chorismate + Phosphate in the cytosol. Chorismate synthase (EC 4.2.3.5), encoded by WP_076369531.1.
- Chorismate + L-Glutamine => Anthranilate + L-Glutamate + H+ + Pyruvate in the cytosol. Anthranilate synthase (EC 4.1.3.27), encoded by WP_076373561.1 or WP_076376468.1 or (WP_076376468.1 and WP_076376470.1).
- Anthranilate + 5-Phospho-alpha-D-ribose 1-diphosphate => Diphosphate + N-(5-Phospho-D-ribosyl)anthranilate in the cytosol. Anthranilate phosphoribosyltransferase (EC 2.4.2.18), encoded by WP_076373561.1 or WP_076376468.1.
- N-(5-Phospho-D-ribosyl)anthranilate => 1-(2-Carboxyphenylamino)-1-deoxy-D-ribulose 5-phosphate in the cytosol. Phosphoribosylanthranilate isomerase (irreversible) (EC 5.3.1.24), encoded by WP_076373560.1.
- 1-(2-Carboxyphenylamino)-1-deoxy-D-ribulose 5-phosphate + H+ => C'-(3-Indolyl)-glycerol 3-phosphate + CO2 + H2O in the cytosol. Indole-3-glycerol-phosphate synthase (EC 4.1.1.48), encoded by WP_076376472.1.
- C'-(3-Indolyl)-glycerol 3-phosphate + L-Serine => Glyceraldehyde 3-phosphate + H2O + L-Tryptophan in the cytosol. Tryptophan synthase (indoleglycerol phosphate) (EC 4.2.1.20), encoded by WP_076373715.1 or (WP_076373559.1 and WP_076373715.1).
- C'-(3-Indolyl)-glycerol 3-phosphate => Glyceraldehyde 3-phosphate + Indole in the cytosol. Tryptophan synthase (indoleglycerol phosphate) (EC 4.2.1.20), encoded by WP_076373715.1.
- Indole + L-Serine => H2O + L-Tryptophan in the cytosol. Tryptophan synthase (indole) (EC 4.2.1.20), encoded by WP_076373559.1.
- 2-Oxoglutarate + L-Phenylalanine <=> L-Glutamate + Phenylpyruvate in the cytosol. Phenylalanine transaminase (EC 2.6.1.9), encoded by WP_076370444.1 or WP_076372645.1 or WP_076373252.1 or WP_076373708.1 or WP_076378119.1.
- 2-Oxoglutarate + L-Tyrosine <=> 3-(4-Hydroxyphenyl)pyruvate + L-Glutamate in the cytosol. Tyrosine transaminase (EC 2.6.1.1, 2.6.1.5, 2.6.1.57), encoded by WP_076370444.1 or WP_076373252.1 or WP_076373708.1 or WP_076378119.1.
- Chorismate => Prephenate in the cytosol. Chorismate mutase (EC 5.4.99.5), encoded by WP_076369526.1 or WP_076375952.1 or WP_076377215.1 or WP_084192001.1.
- NAD+ + Prephenate => 3-(4-Hydroxyphenyl)pyruvate + CO2 + NADH in the cytosol. Prephenate dehydrogenase (EC 1.3.1.12), encoded by WP_076375952.1.
- H+ + Prephenate => CO2 + H2O + Phenylpyruvate in the cytosol. Prephenate dehydratase (EC 4.2.1.91), encoded by WP_076377215.1 or WP_084192001.1.

Genes: WP_076373561.1, WP_076376468.1, WP_076376470.1, WP_076369526.1, WP_076375952.1, WP_076377215.1, WP_084192001.1, WP_076369531.1, WP_076369506.1, WP_076369518.1, WP_076373749.1, WP_076370245.1, WP_076376472.1, WP_076370444.1, WP_076372645.1, WP_076373252.1, WP_076373708.1, WP_076378119.1, WP_076373560.1, WP_076369528.1, WP_076371657.1, WP_076373715.1, WP_076373559.1